Organism: Granulibacter bethesdensis CGDNIH1. Proteins placed by automatic annotation (unreviewed entries).

Member: ethanolamine ammonia-lyase (EC 4.3.1.7). Genes: eutC (GbCGDNIH1_1892, Q0BQW2), eutB (GbCGDNIH1_1891, Q0BQW3)
  ethanolamine = acetaldehyde + NH4(+) [RHEA:15313]

Pathway: ethanolamine degradation (amine and polyamine degradation) in Granulibacter bethesdensis CGDNIH1.
